KDO(2)-lipid A biosynthesis in Oharaeibacter diazotrophicus

Class: Glycolipid biosynthesis. Proteins placed by automatic annotation (unreviewed entries).

Other members. Genes: acpP (EDD54_0445, A0A4R6RLF9)
